UMP biosynthesis via de novo pathway in Ascosphaera apis ARSEF 7405

Class: Pyrimidine metabolism. Proteins placed by automatic annotation (unreviewed entries).

Sub-pathway: (S)-dihydroorotate from bicarbonate
Step 2 of 3: aspartate carbamoyltransferase (EC 2.1.3.2); carbamoyl-phosphate synthase (glutamine-hydrolyzing) (EC 6.3.5.5); carbamoyl-phosphate synthase (ammonia) (EC 6.3.4.16); glutaminase (EC 3.5.1.2). Genes: AAP_05765 (A0A167V9Q4)
  carbamoyl phosphate + L-aspartate = N-carbamoyl-L-aspartate + phosphate + H(+) [RHEA:20013]
  hydrogencarbonate + L-glutamine + 2 ATP + H2O = carbamoyl phosphate + L-glutamate + 2 ADP + phosphate + 2 H(+) [RHEA:18633]
  hydrogencarbonate + NH4(+) + 2 ATP = carbamoyl phosphate + 2 ADP + phosphate + 2 H(+) [RHEA:18029]
  L-glutamine + H2O = L-glutamate + NH4(+) [RHEA:15889]

Sub-pathway: UMP from orotate
Step 1 of 2: orotate phosphoribosyltransferase (EC 2.4.2.10). Genes: AAP_03600 (A0A167Y7R0)
  orotidine 5'-phosphate + diphosphate = orotate + 5-phospho-alpha-D-ribose 1-diphosphate [RHEA:10380]
Step 2 of 2: orotidine-5'-phosphate decarboxylase (EC 4.1.1.23). Genes: AAP_04812 (A0A167WDQ0)
  orotidine 5'-phosphate + H(+) = UMP + CO2 [RHEA:11596]

Not placed at a step:
Other members. Genes: AAP_01752 (A0A162IHV9)
